Riboflavin/FAD biosynthesis in Salinisphaera LB1

Genome GCF_003177035.1 (Gammaproteobacteria); 8 of 12 orthologous groups present.

- ribA, GTP cyclohydrolase II (COG0807; EC 3.5.4.25): SALB1_RS15220 (WP_109995484.1, 379 aa)
- ArfB, 2-amino-5-formylamino-6-ribosylaminopyrimidin-4-one 5'-monophosphate deformylase (COG1402; EC 3.5.1.102): SALB1_RS15215 (WP_109994612.1, 271 aa)
- RibD1, Diaminohydroxyphosphoribosylaminopyrimidine deaminase (COG0117; EC 3.5.4.26): SALB1_RS18220 (WP_199678863.1, 375 aa)
- RibD2, 5-amino-6-(5-phosphoribosylamino)uracil reductase (COG1985; EC 1.1.1.193): SALB1_RS15225 (WP_109995485.1, 272 aa), SALB1_RS18220 (WP_199678863.1, 375 aa)
- RibB, 3,4-dihydroxy-2-butanone 4-phosphate synthase (COG0108; EC 4.1.99.12): SALB1_RS01810 (WP_109992302.1, 218 aa)
- RibE, 6,7-dimethyl-8-ribityllumazine synthase (COG0054; EC 2.5.1.78): SALB1_RS18210 (WP_109995141.1, 159 aa)
- RibC, Riboflavin synthase (COG0307; EC 2.5.1.9): SALB1_RS18215 (WP_109995142.1, 197 aa)
- RibF1, FAD synthase (COG0196; EC 2.7.7.2): SALB1_RS13815 (WP_109994385.1, 312 aa)
Not found in this genome: gch3 (COG2429), RibCA (COG1731), RifK (COG1339), RibL (COG0615)
